Cysteine and methionine metabolism - Fervidobacterium ngatamarikiense
KEGG pathway fng00270
Organism: Fervidobacterium ngatamarikiense (Prokaryotes > Bacteria > Thermotogota > Fervidobacterium)
Genes are placed on KEGG's reference pathway by orthology. The organism may not use every step.
Only part of this genome's gene assignments is listed here.
Class: Metabolism > Amino acid metabolism

Cysteine biosynthesis, serine => cysteine (module M00021, complete in this genome):
Step 1: L-Serine <=> O-Acetyl-L-serine. L-Serine + Acetyl-CoA <=> O-Acetyl-L-serine + CoA (R00586, EC 2.3.1.30). Catalysed by serine O-acetyltransferase: JM64_03990.
Step 2: O-Acetyl-L-serine + Hydrogen sulfide => L-Cysteine. O-Acetyl-L-serine + Hydrogen sulfide <=> L-Cysteine + Acetate (R00897, EC 2.5.1.47). Catalysed by cysteine synthase: JM64_03995.

Further reactions:
L-Aspartate => 4-Phospho-L-aspartate. ATP + L-Aspartate <=> ADP + 4-Phospho-L-aspartate (R00480, EC 2.7.2.4). Catalysed by aspartate kinase: JM64_05640.
4-Phospho-L-aspartate => L-Aspartate 4-semialdehyde. L-Aspartate 4-semialdehyde + Orthophosphate + NADP+ <=> 4-Phospho-L-aspartate + NADPH + H+ (R02291, EC 1.2.1.11). Catalysed by aspartate-semialdehyde dehydrogenase: JM64_05035.
2-Oxobutanoate <=> (S)-2-Aminobutanoate. (S)-2-Aminobutanoate + 2-Oxoglutarate <=> 2-Oxobutanoate + L-Glutamate (R10991, EC 2.6.1.42). Catalysed by branched-chain amino acid aminotransferase: JM64_08295.
O-Phospho-L-serine => L-Cysteine. O-Phospho-L-serine + Hydrogen sulfide <=> L-Cysteine + Orthophosphate (R07274, EC 2.5.1.47). Catalysed by cysteine synthase: JM64_03995.

Modules complete in this genome:
Cysteine biosynthesis, serine => cysteine (M00021)
